A KEGG organism pathway
Organism: Takifugu rubripes (torafugu) (Eukaryotes > Animals > Fishes > other Teleostei)
Genes are placed on KEGG's reference pathway by orthology. The organism may not use every step.

[Genes]
* ampd2a (101062122): AMP deaminase 2-like isoform X4 [K01490; EC 3.5.4.6]
* ampd3b (101064546): AMP deaminase 3-like isoform X2 [K01490; EC 3.5.4.6]
* ampd3a (101065908): AMP deaminase 3 isoform X1 [K01490; EC 3.5.4.6]
* ampd2b (101074174): AMP deaminase 2-like isoform X1 [K01490; EC 3.5.4.6]
* ampd1 (101074917): AMP deaminase 1 isoform X2 [K01490; EC 3.5.4.6]
* atp1a3a (101065136): sodium/potassium-transporting ATPase subunit alpha-3 isoform X1 [K01539; EC 7.2.2.13]
* 101066343: sodium/potassium-transporting ATPase subunit alpha-1 [K01539; EC 7.2.2.13]
* 101066712: sodium/potassium-transporting ATPase subunit alpha-1 [K01539; EC 7.2.2.13]
* atp1a2a (101075427): sodium/potassium-transporting ATPase subunit alpha-2-like [K01539; EC 7.2.2.13]
* atp1a3b (101078763): sodium/potassium-transporting ATPase subunit alpha-3 [K01539; EC 7.2.2.13]
* atp1b1a (101068266): sodium/potassium-transporting ATPase subunit beta-1 [K01540]
* atp1b1b (101068338): sodium/potassium-transporting ATPase subunit beta-233-like [K01540]
* atp1b2b (101071453): sodium/potassium-transporting ATPase subunit beta-2-like isoform X2 [K01540]
* atp1b3a (101071537): sodium/potassium-transporting ATPase subunit beta-3 [K01540]
* atp1b2a (101071705): sodium/potassium-transporting ATPase subunit beta-2-like isoform X2 [K01540]
* 101075568: sodium/potassium-transporting ATPase subunit beta-3-like isoform X1 [K01540]
* atp1b4 (101078779): protein ATP1B4 [K01540]
* 115251573: sodium/potassium-transporting ATPase subunit beta-3-like isoform X1 [K01540]
* 101068601: gamma-enolase [K01689; EC 4.2.1.11]
* 101068874: enolase-like isoform X1 [K01689; EC 4.2.1.11]
* eno1a (101069815): alpha-enolase isoform X1 [K01689; EC 4.2.1.11]
* eno1b (101077734): alpha-enolase-like [K01689; EC 4.2.1.11]
* eno3 (101078650): beta-enolase isoform X1 [K01689; EC 4.2.1.11]
* 101067817: disheveled-associated activator of morphogenesis 1 isoform X1 [K04512]
* daam1b (101069770): disheveled-associated activator of morphogenesis 1 isoform X1 [K04512]
* 115248829: LOW QUALITY PROTEIN: disheveled-associated activator of morphogenesis 1-like [K04512]
* thbs4b (101070052): thrombospondin-4-B-like [K04659]
* comp (101071532): thrombospondin-4 [K04659]
* thbs4a (101075106): thrombospondin-4-B [K04659]
* thbs2a (101077022): thrombospondin-2 isoform X1 [K04659]
* thbs3a (101079662): thrombospondin-3 [K04659]
* 115249601: thrombospondin-2-like isoform X1 [K04659]
* dcn (101063377): decorin isoform X2 [K04660]
* lama2 (101061431): laminin, alpha 1/2 [K05637]
* lama1 (101079183): laminin, alpha 1/2 [K05637]
* 115253079: laminin, alpha 1/2 [K05637]
* 101069102: actin, cytoplasmic 3 [K05692]
* actb2 (101073736): actin, cytoplasmic 1 [K05692]
* actb1 (101079312): actin, cytoplasmic 2 [K05692]
* vcl (101066406): vinculin isoform X2 [K05700]
* 101071113: vinculin-like isoform X7 [K05700]
* fn1a (101061998): fibronectin-like [K05717]
* fn1b (101071818): fibronectin isoform X3 [K05717]
* 101061453: integrin beta-1-like [K05719]
* 101067303: integrin beta-1-like [K05719]
* myl1 (101070646): myosin light chain 1 [K05738]
* diaph1 (101061199): diaphanous 1 [K05740]
* diaph2 (101072858): diaphanous 2 [K05741]
* 101075165: diaphanous 3 [K05745]
* tnnc1a (101078004): troponin C, slow skeletal and cardiac muscles [K05865]
* sptan1 (101078756): spectrin alpha, non-erythrocytic (fodrin) [K06114]
* sptbn4b (101061353): spectrin beta, non-erythrocytic 1/4/5 [K06115]
* sptbn1 (101067271): spectrin beta, non-erythrocytic 1/4/5 [K06115]
* 101071033: spectrin beta, non-erythrocytic 1/4/5 [K06115]
* 101077526: spectrin beta, non-erythrocytic 1/4/5 [K06115]
* sptbn5 (101078900): spectrin beta, non-erythrocytic 1/4/5 [K06115]
* 115252715: spectrin beta, non-erythrocytic 1/4/5 [K06115]
* col1a1b (101063107): collagen alpha-1(I) chain-like isoform X1 [K06236]
* col1a2 (101070597): collagen alpha-2(I) chain isoform X1 [K06236]
* 101076114: collagen alpha-1(I) chain-like isoform X1 [K06236]
* 101066615: collagen alpha-5(IV) chain-like isoform X1 [K06237]
* 101066835: collagen alpha-5(IV) chain-like [K06237]
* col4a2 (101069723): collagen alpha-2(IV) chain [K06237]
* col4a5 (101075011): collagen alpha-5(IV) chain isoform X4 [K06237]
* col4a6 (101075231): collagen alpha-6(IV) chain isoform X1 [K06237]
* col4a3 (101075270): collagen alpha-5(IV) chain-like [K06237]
* 101075490: collagen alpha-4(IV) chain-like isoform X1 [K06237]
* col4a1 (101077014): collagen alpha-1(IV) chain [K06237]
* 101062524: collagen alpha-2(VI) chain-like isoform X1 [K06238]
* col6a4a (101064693): collagen alpha-6(VI) chain isoform X1 [K06238]
* col6a3 (101075798): uncharacterized protein LOC101075798 isoform X1 [K06238]
* col6a2 (101079628): collagen alpha-2(VI) chain [K06238]
* col6a1 (101079860): collagen alpha-1(VI) chain [K06238]
* agrn (101076403): agrin isoform X1 [K06254]
* hspg2 (101065556): basement membrane-specific heparan sulfate proteoglycan core protein isoform X1 [K06255]
* 101073584: dystroglycan 1 [K06265]
* dag1 (101078584): dystroglycan 1 [K06265]
* tln1 (101076034): talin-1 [K06271]
* tln2b (101080129): talin-2 isoform X1 [K06271]
* tln2a (101080207): talin-2 isoform X3 [K06271]
* 105416730: zyxin [K06273]
* zyx (115250380): zyxin [K06273]
* itga1 (101078427): integrin alpha-1 [K06480]
* itga2.2 (101065018): integrin alpha-2 [K06481]
* itga3b (101077013): integrin alpha-3 [K06482]
* 105419684: integrin alpha-3-like isoform X1 [K06482]
* itga4 (101067986): integrin alpha-4 [K06483]
* itga5 (101068902): integrin alpha-5-like [K06484]
* 101073028: integrin alpha-5-like [K06484]
* 101065329: integrin alpha-6-like [K06485]
* itga6a (101067441): integrin alpha-6 isoform X2 [K06485]
* 101069789: integrin alpha-6-like isoform X2 [K06485]
* 101078027: integrin alpha-6-like [K06485]
* 115252472: integrin alpha-6-like [K06485]
* itgav (101079631): integrin alpha-V [K06487]
* 101069582: integrin beta-3 [K06493]
* itgb3a (101075584): integrin beta-3 [K06493]
* itgb4 (101073040): integrin beta-4 isoform X5 [K06525]
* itga7 (101063602): LOW QUALITY PROTEIN: integrin alpha-7 [K06583]
* itga8 (101074931): integrin alpha 8 [K06584]
* itga9 (101080188): integrin alpha 9 [K06585]
* itga10 (101064178): integrin alpha 10 [K06586]
* itga11b (101075821): integrin alpha 11 [K06587]
* itga11a (101076819): integrin alpha 11 [K06587]
* itgb5 (101079123): integrin beta-5 [K06588]
* itgb6 (101072262): integrin beta-6 [K06589]
* itgb8 (101077495): integrin beta-8 isoform X2 [K06591]
* 105418064: versican core protein-like [K06793]
* fbn1 (101062331): fibrillin-1 isoform X1 [K06825]
* nid1a (101062276): nidogen (entactin) [K06826]
* nid2a (101074934): nidogen (entactin) [K06826]
* 115247930: desmoglein-2-like [K07597]
* 101064516: desmocollin-2-like [K07601]
* 115247939: LOW QUALITY PROTEIN: desmocollin-2-like [K07601]
* vim (101071240): vimentin [K07606]
* desmb (101062838): desmin [K07610]
* 101066771: desmin [K07610]
* ngs (101070536): desmin [K07610]
* lmnb2 (101079394): lamin-B2 [K07611]
* 115252040: lamin-L(III)-like isoform X1 [K07611]
* bgnb (101076181): biglycan [K08118]
* col9a2 (101062027): collagen alpha-2(IX) chain [K08131]
* col9a3 (101067311): collagen alpha-3(IX) chain [K08131]
* col9a1b (101075002): collagen alpha-1(IX) chain-like isoform X1 [K08131]
* col9a1a (101077226): collagen alpha-1(IX) chain-like [K08131]
* col9a1c (115251788): collagen alpha-1(IX) chain-like isoform X1 [K08131]
* capn3b (101075691): calpain-3-like isoform X1 [K08573; EC 3.4.22.54]
* capn3a (101077986): calpain-3 isoform X4 [K08573; EC 3.4.22.54]
* 101064954: ankyrin-2 [K09255]
* ank2b (101079965): ankyrin-2 [K09255]
* 101073197: ankyrin-3-like isoform X1 [K09259]
* 101070032: tropomyosin 3 [K09290]
* tpm3 (445911): tropomyosin 3 [K09290]
* csrp3 (101066886): cysteine and glycine-rich protein 3 [K09377]
* csrp2 (101070997): cysteine and glycine-rich protein 2 [K09377]
* 101062682: junction plakoglobin-like isoform X1 [K10056]
* 101079931: junction plakoglobin-like [K10056]
* myl2a (101064268): myosin regulatory light chain 2, ventricular/cardiac muscle isoform [K10351]
* myl2b (101071916): myosin regulatory light chain 2, ventricular/cardiac muscle isoform-like isoform X1 [K10351]
* 101062147: myosin-10-like isoform X1 [K10352]
* 101065564: myosin-10-like isoform X1 [K10352]
* myh9 (101069272): myosin-9 [K10352]
* myh11a (777989): myosin-11 isoform X1 [K10352]
* 777990: myosin-11 [K10352]
* 777991: myosin-9 isoform X1 [K10352]
* myh11b (778025): myosin-10 [K10352]
* capza2 (100137155): F-actin-capping protein subunit alpha-2 [K10364]
* 101074625: F-actin-capping protein subunit alpha-1-like [K10364]
* capzb (101074814): F-actin-capping protein subunit beta isoform X2 [K10365]
* dmd (101067548): dystrophin [K10366]
* tmod4 (101066939): tropomodulin [K10370]
* tmod1 (101068768): tropomodulin [K10370]
* tmod2 (101076964): tropomodulin [K10370]
* 101062822: troponin T, slow skeletal muscle [K10372]
* tnnt1 (101073286): troponin T, slow skeletal muscle [K10372]
* tpm1 (445908): tropomyosin alpha-1 chain [K10373]
* tpm1-2 (445909): tropomyosin1-2 [K10373]
* tpm2 (445910): tropomyosin beta chain [K10373]
* tpm4a (445912): tropomyosin 4 [K10375]
* tpm4-2 (446097): tropomyosin 4 [K10375]
* dsp (101063843): desmoplakin isoform X2 [K10381]
* 115247960: LOW QUALITY PROTEIN: desmoplakin-like [K10381]
* 101078378: plectin [K10388]
* trim54 (101075322): tripartite motif-containing protein 54 [K10653]
* 101067000: E3 ubiquitin-protein ligase TRIM63-like isoform X1 [K10655; EC 2.3.2.27]
* 101074227: troponin C, skeletal muscle [K12042]
* tnnc2.2 (101074449): troponin C, skeletal muscle [K12042]
* 101062247: troponin I, fast skeletal muscle-like [K12043]
* 101063740: troponin I, fast skeletal muscle [K12043]
* 101076809: troponin I, fast skeletal muscle-like [K12043]
* tnnt2d (101074122): troponin T, cardiac muscle [K12045]
* tnnt2a (101079579): troponin T, cardiac muscle [K12045]
* tnnt2c (101079990): troponin T, cardiac muscle [K12045]
* actc1b (101062076): actin, alpha cardiac [K12314]
* acta1b (101069447): actin, alpha skeletal muscle A [K12314]
* 101072885: actin, alpha cardiac [K12314]
* 101074318: actin, alpha anomalous [K12314]
* actc1a (101077200): actin, alpha cardiac [K12314]
* actc1 (101080182): actin, alpha skeletal muscle B [K12314]
* mybpc1 (101073472): myosin-binding protein C, slow-type [K12557]
* 101068462: LOW QUALITY PROTEIN: myosin-binding protein C, fast-type [K12558]
* sgcd (101073914): delta-sarcoglycan [K12563]
* sgcg (101072705): gamma-sarcoglycan [K12564]
* sgca (101067437): alpha-sarcoglycan [K12565]
* sgcb (101072645): beta-sarcoglycan [K12566]
* ttn.2 (101062366): LOW QUALITY PROTEIN: titin-like [K12567; EC 2.7.11.1]
* mybpc3 (101066948): myosin-binding protein C, cardiac-type [K12568]
* 105419987: emerin [K12569]
* pkp2 (101067050): plakophilin 2 [K12642]
* myl13 (101061450): myosin light chain 3 [K12749]
* cmlc1 (101063574): myosin light chain 4 [K12750]
* myl7 (105418036): myosin regulatory light chain 7 [K12754]
* myl9b (101062217): myosin regulatory light polypeptide 9 [K12755]
* mylpfa (101065126): myosin regulatory light chain 2, skeletal muscle isoform [K12758]
* mylpfb (101068214): myosin regulatory light chain 2, skeletal muscle isoform [K12758]
* fhl1a (101062851): four and a half LIM domains protein 1 [K14365]
* fhl1b (101075170): four and a half LIM domains protein 1 [K14365]
* fhl2a (101062743): four and a half LIM domains protein 2 [K14380]
* 101063580: syndecan-2-like isoform X2 [K16336]
* sdc2 (101064109): syndecan-2-like [K16336]
* sdc3 (101064994): syndecan-3 [K16337]
* sdc4 (115246804): syndecan-4-like isoform X1 [K16338]
* thbs1 (101061772): thrombospondin-1 [K16857]
* thbs1b (101062487): thrombospondin-1-like [K16857]
* fbln2 (101062678): fibulin-2 [K17307]
* fbln1 (101071044): fibulin-1-like isoform X1 [K17307]
* 101078260: fibulin-1 isoform X1 [K17307]
* obscna (101063467): obscurin-like [K17531; EC 2.7.11.1]
* obscnb (101072955): obscurin isoform X1 [K17531; EC 2.7.11.1]
* neb (101064677): nebulin isoform X1 [K18267]
* syne1a (101063372): nesprin-1 [K19326]
* syne1b (101075656): nesprin-1 [K19326]
* sun2 (101072075): SUN domain-containing protein 2 isoform X1 [K19347]
* 105417877: SUN domain-containing protein 2-like isoform X4 [K19347]
* lbr (101077221): delta(14)-sterol reductase [K19532; EC 1.3.1.70]
* 101062798: LOW QUALITY PROTEIN: collagen alpha-1(XI) chain-like [K19721]
* 101065205: collagen alpha-2(V) chain-like isoform X1 [K19721]
* col11a2 (101066527): collagen alpha-1(XI) chain isoform X1 [K19721]
* col27a1b (101069638): collagen alpha-1(XXVII) chain B-like isoform X1 [K19721]
* 101072271: collagen alpha-1(XI) chain-like [K19721]
* col27a1a (101072322): collagen alpha-1(XXVII) chain A-like [K19721]
* col11a1a (101075822): collagen alpha-1(XI) chain isoform X1 [K19721]
* col5a2a (101078294): collagen alpha-2(V) chain [K19721]
* col5a3a (101078829): collagen alpha-1(XI) chain-like isoform X1 [K19721]
* col5a1 (101079510): collagen alpha-1(XI) chain-like isoform X1 [K19721]
* 105416525: collagen alpha-1(I) chain-like [K19721]
* col24a1 (105417974): collagen alpha-1(XXIV) chain [K19721]
* 115247531: PDZ and LIM domain protein 5-like [K19867]
* 101061230: myotilin [K19875]
* 105418505: myotilin-like isoform X1 [K19875]
* tcap (115249813): telethonin [K19879]
* actn2b (101061850): alpha-actinin-2 [K21073]
* actn3b (101079713): alpha-actinin-3 isoform X1 [K21073]
* 101068875: ankyrin repeat domain-containing protein 1-like isoform X1 [K21433]
* 101073502: ankyrin repeat domain-containing protein 1 isoform X1 [K21433]
* 115249671: ankyrin repeat domain-containing protein 1-like isoform X1 [K21433]
* syne3 (101069179): nesprin-3 [K21761]
* mypn (101080186): myopalladin [K22028]
* lmod1b (101065372): leiomodin-1 [K22030]
* sspn (101078158): sarcospan [K22194]
* fbn3 (101062574): fibrillin-2 isoform X1 [K23342]
* pdlim2 (101064372): PDZ and LIM domain protein 1/2/3/4 [K23353]
* pdlim1 (101069356): PDZ and LIM domain protein 1/2/3/4 [K23353]
* pdlim3 (101076293): PDZ and LIM domain protein 1/2/3/4 [K23353]
* pdlim4 (101079609): PDZ and LIM domain protein 1/2/3/4 [K23353]
* sptbn2 (101069768): spectrin beta, non-erythrocytic 2 [K23932]
* fmnl2b (101063871): formic-like protein [K23957]
* fmnl1b (101066921): formic-like protein [K23957]
* fmnl1a (101069275): formic-like protein [K23957]
* fmnl2a (101073054): formic-like protein [K23957]
* fmnl3 (101080108): formic-like protein [K23957]
* inf2 (101078297): inverted formin-2 [K23958]
* snta1 (101064267): alpha-syntrophin [K24063]
* sntb1 (101062015): beta-syntrophin [K24064]
* sntb2 (101070899): beta-syntrophin [K24064]
* synpo2a (101065750): synaptopodin-2 [K24066]
* myh7ba (100462944): myosin, heavy chain 7B, cardiac muscle, beta a isoform X1 [K24220]
* 777982: myosin heavy chain, fast skeletal muscle [K24220]
* 777984: myosin heavy chain, fast skeletal muscle isoform X1 [K24220]
* 777988: myosin-7B isoform X1 [K24220]
* 101067476: four and a half LIM domains protein 3 [K24414]
* fhl3a (101070354): four and a half LIM domains protein 3 [K24414]
* nrap (101069119): nebulin-related-anchoring protein [K24421]
* mybpha (101061477): myosin-binding protein H [K24494]
* mybphb (101076848): myosin-binding protein H [K24494]
* myom2b (101065718): myomesin-2-like [K24495]
* myom3 (101068526): myomesin-3-like [K24495]
* myom2a (101077676): myomesin-2-like isoform X4 [K24495]
* 101080091: nebulette [K25865]
* dtna (101069466): dystrobrevin alpha [K26998]
* sgce (101071278): epsilon-sarcoglycan [K27061]
* 101072877: zeta-sarcoglycan [K27062]
* sgcz (101073851): zeta-sarcoglycan [K27062]
* xirp1 (101063844): xin actin-binding repeat-containing protein [K27381]
* xirp2a (101071659): xin actin-binding repeat-containing protein [K27381]
* xirp2b (115252227): xin actin-binding repeat-containing protein [K27381]
* ckmb (101076887): creatine kinase M-type [K27382; EC 2.7.3.2]
* ckma (101077669): creatine kinase M-type [K27382; EC 2.7.3.2]
* flncb (101076847): filamin-C [K27393]
* 101077561: filamin-C [K27393]
* tmem43 (101075924): transmembrane protein 43 [K27488]

This pathway is Cytoskeleton in muscle cells - Takifugu rubripes (torafugu).
KEGG pathway tru04820
Class: Cellular Processes > Cell motility
